Chloroalkane and chloroalkene degradation - Streptococcus cristatus
KEGG pathway soi00625
Organism: Streptococcus cristatus (Prokaryotes > Bacteria > Bacilli > Streptococcus)
Projected from a reference pathway through KEGG orthologs, so not all of it need apply to this organism.
Class: Metabolism > Xenobiotics biodegradation and metabolism

Reactions:
* trans-3-Chloro-2-propene-1-ol => trans-3-Chloroallyl aldehyde. trans-3-Chloro-2-propene-1-ol + NAD+ <=> trans-3-Chloroallyl aldehyde + NADH + H+ (R05233, EC 1.1.1.1). Catalysed by acetaldehyde dehydrogenase / alcohol dehydrogenase: I872_00255.
* cis-3-Chloro-2-propene-1-ol => cis-3-Chloroallyl aldehyde. cis-3-Chloro-2-propene-1-ol + NAD+ <=> cis-3-Chloroallyl aldehyde + NADH + H+ (R05234, EC 1.1.1.1). Catalysed by acetaldehyde dehydrogenase / alcohol dehydrogenase: I872_00255.
